RNA degradation - Microbacterium betulae
KEGG pathway mbet03018
Organism: Microbacterium betulae (Prokaryotes > Bacteria > Actinomycetota > Microbacterium)
The steps and any description are KEGG's general ones. This genome's genes are matched to them by orthology.
Class: Genetic Information Processing > Folding, sorting and degradation

Genes:
- N8K70_08030: Rne/Rng family ribonuclease [K08300; EC 3.1.26.12]
- eno (N8K70_06735): (GenBank) phosphopyruvate hydratase [K01689; EC 4.2.1.11]
- N8K70_11695: polyribonucleotide nucleotidyltransferase [K00962; EC 2.7.7.8]
- N8K70_15100: DEAD/DEAH box helicase [K05592; EC 5.6.2.7]
- N8K70_12220: RecQ family ATP-dependent DNA helicase [K03654; EC 5.6.2.4]
- recQ (N8K70_14955): (GenBank) DNA helicase RecQ [K03654; EC 5.6.2.4]
- rho (N8K70_12130): (GenBank) transcription termination factor Rho [K03628]
- N8K70_11635: ribonuclease J [K12574; EC 3.1.-.-]
- dnaK (N8K70_15660): (GenBank) molecular chaperone DnaK [K04043]
- groL (N8K70_04115): (GenBank) chaperonin GroEL [K04077; EC 5.6.1.7]
- N8K70_03590: RNA degradosome polyphosphate kinase [K00937; EC 2.7.4.1]
- N8K70_16895: CCA tRNA nucleotidyltransferase [K00974; EC 2.7.7.72, 3.1.3.-, 3.1.4.-]
